D-Glutamine and D-glutamate metabolism in Lachnoclostridium sp. SNUG30386 / [Clostridium] sp. CAG:43 (metagenomic species pangenome msp_0346)
Subsystem of Gut microbiome atlas model msp_0346, a genome-scale metabolic model of Lachnoclostridium sp. SNUG30386 / [Clostridium] sp. CAG:43 (metagenomic species pangenome msp_0346). It holds 4 reactions.
The model file names no subsystems; reactions are grouped by the subsystem or pathway that their identifiers have in BiGG, VMH, KEGG or MetaCyc, so a group may be only a fragment of its pathway.

- L-Glutamate <=> D-Glutamate in the cytosol. L-Glutamate racemase (EC 5.1.1.3), no gene assigned.
- ATP + D-Glutamate + UDP-N-acetylmuramoyl-L-alanine => ADP + Phosphate + H+ + UDP-N-acetylmuramoyl-L-alanyl-D-glutamate in the cytosol. UDP-N-acetylmuramoyl-L-alanine:D-glutamate ligase(ADP-forming) (EC 6.3.2.9), no gene assigned.
- H2O + D-Glutamine => NH3 + D-Glutamate in the cytosol. D-Glutamine amidohydrolase (EC 3.5.1.2, 3.5.1.35, 3.5.1.38), no gene assigned.
- ATP + L-Alanine + UDP-MurNAc => ADP + Phosphate + H+ + UDP-N-acetylmuramoyl-L-alanine in the cytosol. UDP-N-acetylmuramate:L-alanine ligase (ADP-forming) (EC 6.3.2.8), no gene assigned.